Gut microbiome atlas model msp_0254, a genome-scale metabolic model of unclassified Lachnoclostridium (metagenomic species pangenome msp_0254): subsystems with one or two reactions
The model file names no subsystems; reactions are grouped by the subsystem or pathway that their identifiers have in BiGG, VMH, KEGG or MetaCyc, so a group may be only a fragment of its pathway.

(aminomethyl)phosphonate degradation
- H2O + PPi => 2 Phosphate + 2 H+ in the cytosol. Pyrophosphate phosphohydrolase (EC 3.6.1.1), no gene assigned.

pyruvate fermentation to acetate and lactate I
- NAD + CoA + Pyruvate => NADH + CO2 + Acetyl-CoA in the cytosol. pyruvate:NAD+ 2-oxidoreductase (CoA-acetylating) (EC 1.2.4.1, 1.8.1.4, 2.3.1.12, 1.2.1.51), no gene assigned.

superoxide radicals degradation
- 2 O2- => O2 + H2O2 in the cytosol. Superoxide:superoxide oxidoreductase (EC 1.15.1.1), no gene assigned.

Carbon fixation pathways in prokaryotes
- Acetyl-CoA + Oxaloacetate => (3S)-Citryl-CoA in the cytosol. (3S)-Citryl-CoA oxaloacetate-lyase (EC 4.1.3.34), no gene assigned.

Synthesis and degradation of ketone bodies
- HMG-CoA <=> Acetyl-CoA + Acetoacetate in the cytosol. (S)-3-Hydroxy-3-methylglutaryl-CoA acetoacetate-lyase (EC 4.1.3.4), no gene assigned.
- Succinyl-CoA + Acetoacetate <=> Succinate + Acetoacetyl-CoA in the cytosol. Succinyl-CoA:3-oxo-acid CoA-transferase (EC 2.8.3.5), no gene assigned.

superpathway of chorismate metabolism
- H2O + GTP => Formate + H+ + 7,8-Dihydroneopterin 3'-triphosphate in the cytosol. GTP 7,8-8,9-dihydrolase (EC 3.5.4.16), no gene assigned.

beta-Alanine metabolism
- L-Aspartate + H+ => CO2 + beta-Alanine in the cytosol. L-Aspartate 1-carboxy-lyase (EC 4.1.1.11, 4.1.1.15), no gene assigned.
- Acrylyl-CoA + FADH2 => FAD + Propionyl-CoA in the cytosol. Propanoyl-CoA:(acceptor) 2,3-oxidoreductase (EC 1.3.99.3), no gene assigned.

S-methyl-5-thio-alpha-D-ribose 1-phosphate degradation II
- MTTL + O-Acetyl-L-homoserine => Acetate + L-Methionine + H+ in the cytosol. O-Acetyl-L-homoserine acetate-lyase (adding methanethiol) (EC 2.5.1.49, 4.2.99.10), no gene assigned.

beta-alanine biosynthesis II
- ATP + CoA + H+ + Propionate => PPi + AMP + Propionyl-CoA in the cytosol. Propanoate:CoA ligase (AMP-forming) (EC 6.2.1.17, 6.2.1.1), no gene assigned.

glycerol degradation V
- Phosphoenolpyruvate + Glycerone => Pyruvate + Glycerone-phosphate in the cytosol. Phosphoenolpyruvate:glycerone phosphotransferase (EC 2.7.1.121), no gene assigned.

choline-O-sulfate degradation
- H2O + Choline sulfate => Sulfate + H+ + Choline in the cytosol. Choline sulfate sulfohydrolase (EC 3.1.6.6), no gene assigned.

Carbon fixation in photosynthetic organisms
- D-fructose-6-phosphate + Glyceraldehyde3-phosphate <=> D-Xylulose5-phosphate + D-Erythrose4-phosphate in the cytosol. D-Fructose 6-phosphate:D-glyceraldehyde-3-phosphate glycolaldehyde (EC 2.2.1.1), no gene assigned.
- Sedoheptulose 1,7-bisphosphate <=> Glycerone-phosphate + D-Erythrose4-phosphate in the cytosol. Sedoheptulose 1,7-bisphosphate D-glyceraldehyde-3-phosphate-lyase (EC 4.1.2.13), no gene assigned.

Aminobenzoate degradation
- H2O + Benzoyl phosphate => Phosphate + 2 H+ + Benzoate in the cytosol. Benzoyl phosphate phosphohydrolase (EC 3.6.1.7), no gene assigned.
- NADPH + H+ + Chinone => NADP + Quinol in the cytosol. NADPH:p-benzoquinone oxidoreductase (EC 1.6.5.6, 1.6.5.2), no gene assigned.

succinoglycan biosynthesis
- UDP-galactose + Undecaprenylphosphate <=> UMP + alpha-D-Galactosyl-diphosphoundecaprenol in the cytosol. UDP galactose:undecaprenyl-phosphate galactose phosphotransferase (EC 2.7.8.6), no gene assigned.

L-idonate degradation
- NADH + H+ + 5-Dehydrogluconate => NAD + GLCN in the cytosol. D-Gluconate:NAD+ 5-oxidoreductase (EC 1.1.1.69), no gene assigned.
- NADPH + H+ + 5-Dehydrogluconate => NADP + GLCN in the cytosol. D-Gluconate:NADP+ 5-oxidoreductase (EC 1.1.1.69), no gene assigned.

sedoheptulose bisphosphate bypass
- ATP + Sedoheptulose7-phosphate => ADP + Sedoheptulose 1,7-bisphosphate in the cytosol. ATP:Sedoheptulose 7-phosphate 1-phosphotransferase (EC 2.7.1.11), no gene assigned.

C5-Branched dibasic acid metabolism
- H+ + cis-Aconitate => CO2 + Itaconate in the cytosol. cis-Aconitate carboxy-lyase (EC 4.1.1.6), no gene assigned.

L-lysine biosynthesis I
- Pyruvate + L-Aspartate4-semialdehyde => 2 H2O + H+ + Dihydrodipicolinate in the cytosol. L-Aspartate-4-semialdehyde hydro-lyase (adding pyruvate and (EC 4.2.1.52), no gene assigned.

Cyanoamino acid metabolism
- H2O + (R)-Amygdalin => D-Glucose + (R)-Prunasin in the cytosol. amygdalin beta-glucosidase (EC 3.2.1.117), no gene assigned.
- H2O + (R)-Prunasin => D-Glucose + Mandelonitrile in the cytosol. (R)-Prunasin beta-D-glucohydrolase (EC 3.2.1.118), no gene assigned.

Polyketide sugar unit biosynthesis
- 2-Oxoglutarate + dTDP-4-amino-4,6-dideoxy-D-glucose => L-Glutamate + dTDP-4-oxo-6-deoxy-D-glucose in the cytosol. dTDP-4-amino-4,6-dideoxy-D-glucose:2-oxoglutarate aminotransferase (EC 2.6.1.33), no gene assigned.

superpathway of pentose and pentitol degradation
- D-Arabinonate => H2O + 2-Dehydro-3-deoxy-D-xylonate in the cytosol. D-Arabinonate hydro-lyase (EC 4.2.1.5), no gene assigned.

methylglyoxal degradation VI
- NADH + H+ + D-Lactaldehyde => NAD + (R)-1,2-Propanediol in the cytosol. (R)-Propane-1,2-diol:NAD+ oxidoreductase (EC 1.1.1.77), no gene assigned.

superpathway of seleno-compound metabolism
- O-Acetyl-L-serine + Selenide <=> Acetate + H+ + Selenocysteine in the cytosol. O3-Acetyl-L-serine acetate-lyase (adding hydrogen sulfide) (EC 2.5.1.47), no gene assigned.

Caprolactam degradation
- H2O + 2-Oxepanone => H+ + 6-Hydroxyhexanoate in the cytosol. epsilon-Caprolactone lactonohydrolase (EC 3.1.1.17), no gene assigned.

catechol degradation to beta-ketoadipate
- Muconolactone <=> H+ + cis,cis-Muconate in the cytosol. 2,5-Dihydro-5-oxofuran-2-acetate lyase (decyclizing) (EC 5.5.1.1), no gene assigned.

enterobacterial common antigen biosynthesis
- 2-Oxoglutarate + dTDP-4-amino-4,6-dideoxy-D-galactose => L-Glutamate + dTDP-4-oxo-6-deoxy-D-glucose in the cytosol. dTDP-4-amino-4,6-dideoxy-D-galactose:2-oxoglutarate aminotransferase (EC 2.6.1.59, 2.6.1.33), no gene assigned.

lactose degradation II
- H2O + 3-Ketolactose => beta-D-Glucose + 3-Keto-beta-D-galactose in the cytosol. 3-Ketolactose galactohydrolase (EC 3.2.1.23), no gene assigned.

Phenylpropanoid biosynthesis
- H2O + beta-D-Glucosyl-2-coumarinate => D-Glucose + 2-Coumarinate in the cytosol. beta-D-Glucosyl-2-coumarinate glucohydrolase (EC 3.2.1.21), no gene assigned.
- S-Adenosyl-L-methionine + 5-Hydroxyferuloyl-CoA <=> S-Adenosyl-homocysteine + H+ + Sinapoyl-CoA in the cytosol. S-adenosyl-L-methionine:caffeoyl-CoA 3-O-methyltransferase (EC 2.1.1.104), no gene assigned.

Toluene degradation
- 4-Methylmuconolactone <=> H+ + 3-Methyl-cis,cis-muconate in the cytosol. 4-Methylmuconolactone lyase (decyclizing) (EC 5.5.1.1), no gene assigned.

Styrene degradation
- Acetate + Lactoyl-CoA <=> Acetyl-CoA + L-Lactate in the cytosol. rxn03798 (EC 2.8.3.1), no gene assigned.

poly(ribitol phosphate) wall teichoic acid biosynthesis I (B. subtilis)
- UDP-N-acetyl-D-mannosamine + Undecaprenyl diphospho N-acetyl-glucosamine <=> UDP + N-Acetyl-beta-D-mannosaminyl-1,4-N-acetyl-D- glucosaminyldiphosphoundecaprenol in the cytosol. UDP-N-acetyl-D-mannosamine:N-acetyl-beta-D- (EC 2.4.1.187), no gene assigned.

Butirosin and neomycin biosynthesis
- NADH + FMN + H+ => NAD + FMNH2 in the cytosol. FMNH2:NAD+ oxidoreductase (EC 1.5.1.29), no gene assigned.
- NADPH + FMN + H+ => NADP + FMNH2 in the cytosol. FMNH2:NADP+ oxidoreductase (EC 1.5.1.29), no gene assigned.

Monoterpenoid biosynthesis
- NAD + (+)-trans-Carveol <=> NADH + H+ + Carvol in the cytosol. (+)-trans-carveol: NAD+ oxidoreductase (EC 1.1.1.275), no gene assigned.

Biosynthesis of ansamycins
- ribose-5-phosphate + Aminofructose 6-phosphate => Sedoheptulose7-phosphate + Iminoerythrose 4-phosphate in the cytosol. sedoheptulose-7-phosphate:D-glyceraldehyde-3-phosphate (EC 2.2.1.1), no gene assigned.

Biosynthesis of vancomycin group antibiotics
- S-Adenosyl-L-methionine + dTDP-3-amino-2,3,6-trideoxy-D-threo-hexopyranos-4-ulose => S-Adenosyl-homocysteine + H+ + dTDP-3-amino-2,3,6-trideoxy-C-methyl-D-erythro-hexopyranos-4-ulose in the cytosol. rxn04476, no gene assigned.
- FMN + (S)-4-Hydroxymandelate => FMNH2 + 4-Hydroxybenzoylformate in the cytosol. rxn04482, no gene assigned.

Naphthalene degradation
- NADH + H+ + 1-Naphthaldehyde => NAD + 1-Naphthalenemethanol in the cytosol. alcohol:NAD+ oxidoreductase (EC 1.1.1.1), no gene assigned.
- NADH + H+ + 2-Naphthaldehyde => NAD + (2-Naphthyl)methanol in the cytosol. alcohol:NAD+ oxidoreductase (EC 1.1.1.1), no gene assigned.

Metabolism of xenobiotics by cytochrome P450
- NADP + 1,2-Dihydronaphthalene-1,2-diol => NADPH + H+ + 1,2-Naphthalenediol in the cytosol. 1,2-Dihydronaphthalene-1,2-diol dehydrogenase (EC 1.3.1.20), no gene assigned.

Arachidonic acid metabolism
- 2 GSH + 5(S)-HPETE => H2O + Oxidized glutathione + 5-HETE in the cytosol. Glutathione: 5-HPETE oxidoreductase (EC 1.11.1.9), no gene assigned.
- 2 GSH + 15(S)-HPETE => H2O + Oxidized glutathione + 15(S)-HETE in the cytosol. Glutathione: 15-HPETE oxidoreductase (EC 1.11.1.9), no gene assigned.

adenosylcobalamin biosynthesis II (aerobic)
- S-Adenosyl-homocysteine + H+ + Precorrin 2 => S-Adenosyl-L-methionine + Precorrin 1 in the cytosol. S-adenosyl-L-methionine:precorrin-1 C-methyltransferase (EC 2.1.1.107), no gene assigned.
- S-Adenosyl-homocysteine + H+ + Precorrin 1 => S-Adenosyl-L-methionine + UroporphyrinogenIII in the cytosol. S-adenosyl-L-methionine:uroporphyrinogen-III C-methyltransferase (EC 2.1.1.107), no gene assigned.

long-chain fatty acid activation
- ATP + CoA + H+ + Myristic acid => PPi + AMP + Myristoyl-CoA in the cytosol. fatty-acid--CoA ligase (tetradecanoate) (EC 6.2.1.3), no gene assigned.

N-Glycan biosynthesis
- GDP-mannose + Dolichyl phosphate <=> GDP + Dolichyl phosphate D-mannose in the cytosol. GDPmannose:dolichyl-phosphate O-beta-D-mannosyltransferase (EC 2.4.1.83), no gene assigned.

S-adenosyl-L-methionine cycle I
- S-Ribosylhomocysteine => Homocysteine + 4-5-dihydroxy-2-3-pentanedione in the cytosol. S-(5-deoxy-D-ribos-5-yl)-L-homocysteine homocysteine-lyase (EC 4.4.1.21), no gene assigned.

Ether lipid metabolism
- Acyl-CoA + 1-Alkyl-sn-glycero-3-phosphate => CoA + 2-Acyl-1-alkyl-sn-glycero-3-phosphate in the cytosol. Acetyl-CoA:1-alkyl-sn-glycero-3-phosphate 2-O-acetyltransferase (EC 2.3.1.51), no gene assigned.
- H2O + H+ + 1-Alkenylglycerophosphoethanolamine => Phosphoethanolamine + 1-(1-Alkenyl)-sn-glycerol in the cytosol. Lysoplasmalogen ethanolamine phosphohydrolase (EC 3.1.4.-), no gene assigned.

Glycosphingolipid biosynthesis - ganglio series
- H2O + GM2 => N-Acetyl-D-chondrosamine + GM3 in the cytosol. N-Acetyl-D-galactosaminyl-(N-acetylneuraminyl)-D-galactosyl-D- (EC 3.2.1.52), no gene assigned.

Penicillin and cephalosporin biosynthesis
- H2O + Penam => H+ + Penicilloic acid in the cytosol. Penicillin hydrolase (EC 3.5.2.6), no gene assigned.

UREA CYCLE
- 2 ATP + NH3 + H2CO3 => 2 ADP + Phosphate + H+ + Carbamoylphosphate in the cytosol. rxn07456 (EC 6.3.5.5), no gene assigned.

vancomycin resistance I
- H2O + Ala-Ala <=> 2 D-Alanine in the cytosol. D-Ala-D-Ala dipeptidase (EC 3.4.13.22, 3.4.17.14), no gene assigned.

Biosynthesis of unsaturated fatty acids
- NADPH + H+ + 3-Oxostearoyl-CoA => NADP + 3-Hydroxystearoyl-CoA in the cytosol. rxn07573 (EC 1.1.1.-), no gene assigned.

Lipoic acid metabolism
- ATP + H+ + Lipoate <=> PPi + Lipoyl-AMP in the cytosol. ATP:lipoate adenylyltransferase (EC 2.7.7.63), no gene assigned.
- Lipoyl-AMP + Apoprotein => AMP + H+ + Protein N6-(lipoyl)lysine in the cytosol. rxn07585 (EC 2.7.7.63), no gene assigned.

Fluorobenzoate degradation
- H+ + 3-Fluoro-cis,cis-muconate <=> 4-Fluoromuconolactone in the cytosol. 4-fluoromuconolactone lyase (decyclizing) (EC 5.5.1.1), no gene assigned.

superpathway of cytosolic glycolysis (plants), pyruvate dehydrogenase and TCA cycle
- NAD + CoA + 2-Oxoglutarate => NADH + CO2 + Succinyl-CoA in the cytosol. 2-Oxogluterate dehydrogenase (EC 1.2.4.2, 1.8.1.4, 2.3.1.61), no gene assigned.

superpathway of fatty acid biosynthesis II (plant)
- NADH + H+ + (2E)-Hexadecenoyl-[acp] => NAD + Palmitoyl-ACP in the cytosol. enoyl-[acyl-carrier-protein] reductase (NADH) (n-C16:0) (EC 1.3.1.9), no gene assigned.
- H2O + Palmitoyl-ACP => H+ + Palmitate + ACP in the cytosol. fatty-acyl-ACP hydrolase (EC 3.1.2.14), no gene assigned.

superpathway of branched chain amino acid biosynthesis
- NADPH + H+ + 2-Aceto-2-hydroxybutanoate => NADP + 2,3-Dihydroxy-3-methylvalerate in the cytosol. ketol-acid reductoisomerase (2-Acetolactate) (EC 1.1.1.86), no gene assigned.

superpathway of phospholipid biosynthesis I (bacteria)
- Glycerol-3-phosphate + strcoa => CoA + 1-octadecanoyl-sn-glycerol 3-phosphate in the cytosol. stearoyl-glycerol-3-phosphate O-acyltransferase (EC 2.3.1.15), no gene assigned.

Flavone and flavonol biosynthesis
- H2O + Luteolin 7-O-[beta-D-glucuronosyl-(1->2)-beta-D-glucuronide]-4'-O-beta-D- glucuronide => Glucuronate + Luteolin 7-O-beta-D-diglucuronide in the cytosol. beta-D-glucuronoside glucuronosohydrolase (EC 3.2.1.31), no gene assigned.

1,5-anhydrofructose degradation
- NADPH + H+ + 1,5-Anhydro-D-fructose => NADP + 1,5-Anhydro-D-mannitol in the cytosol. 1,5-anhydro-D-mannitol:NADP+ oxidoreductase (EC 1.1.1.292), no gene assigned.

sulfide oxidation III (persulfide dioxygenase)
- H2O + O2 + S-Sulfanylglutathione => GSH + Sulfite in the cytosol. S-sulfanylglutathione:oxygen oxidoreductase (EC 1.13.11.18), no gene assigned.

ketogluconate metabolism
- NADP + L-Sorbosonate <=> NADPH + H+ + 2,5-diketo-D-gluconate in the cytosol. 2-dehydro-L-idonate:NADP+ 5-oxidoreductase (EC 1.1.1.274), no gene assigned.

Limonene and pinene degradation
- H2O + (4S,7R)-4-Isopropenyl-7-methyl-2-oxo-oxepanone => (3S)-6-Hydroxy-3-isopropenyl-heptanoate in the cytosol. 4-isopropenyl-7-methyloxepan-2-one lactonohydrolase (EC 3.1.1.83), no gene assigned.

ATP biosynthesis
- ADP [cytosol] + Phosphate [cytosol] + 4 H+ [extracellularC] => H2O [cytosol] + ATP [cytosol] + 3 H+ [cytosol]. ATP synthase (four protons for one ATP) (periplasm) (EC 3.6.3.14, 7.1.2.2), no gene assigned.

L-leucine degradation I
- ADP + Phosphate + Isovaleryl-CoA => ATP + CoA + Isovaleric acid in the cytosol. 4-Methyl-2-oxopentanoate:NAD+ oxidoreductase (EC 1.2.1.25), no gene assigned.